MapMan bin: Cell wall organisation > hemicellulose > xylan > modification and degradation > endo-beta-1,4-xylanase
Species: Amborella trichopoda
Database: MapMan bin assignment (PLAZA 5.0)
Identifier: 21.2.2.2.4
Parent bin: Cell wall organisation > hemicellulose > xylan > modification and degradation

Genes assigned to this bin (1):
- ATR0629G034
